Cell cycle organisation > mitosis and meiosis > meiotic recombination > meiotic crossover > RTR Holliday junction dissolution complex > helicase component RecQ4A
Oryza sativa ssp. japonica, MapMan bin assignment (PLAZA 5.0)

Identifier: 13.3.5.5.3.1
Parent bin: Cell cycle organisation > mitosis and meiosis > meiotic recombination > meiotic crossover > RTR Holliday junction dissolution complex

Genes assigned to this bin (1):
- LOC4335888 (ATP-dependent DNA helicase Q-like 4A)
